# Phenylalanine metabolism - Peromyscus leucopus (white-footed mouse)
KEGG pathway pleu00360
Organism: Peromyscus leucopus (white-footed mouse) (Eukaryotes > Animals > Mammals > Rodents)
Projected from a reference pathway through KEGG orthologs, so not all of it need apply to this organism.
Class: Metabolism > Amino acid metabolism

## Reactions
* Phenylacetyl-CoA => Phenylacetylglycine. Phenylacetyl-CoA + Glycine <=> Phenylacetylglycine + CoA (R05841, EC 2.3.1.192). Catalysed by glycine N-phenylacetyltransferase: 114703388.
* Phenylpyruvate <=> L-Phenylalanine. L-Phenylalanine + 2-Oxoglutarate <=> Phenylpyruvate + L-Glutamate (R00694, EC 2.6.1.1, 2.6.1.5). Catalysed by tyrosine aminotransferase: Tat (114708094); aspartate aminotransferase, cytoplasmic: Got1l1 (114686800), Got1 (114706449); aspartate aminotransferase, mitochondrial: Got2 (114706282).
* Phenylpyruvate => 2-Hydroxyphenylacetate. Phenylpyruvate + Oxygen <=> 2-Hydroxyphenylacetate + CO2 (R01372, EC 1.13.11.27). Catalysed by 4-hydroxyphenylpyruvate dioxygenase: Hpd (114704544).
* Phenylacetaldehyde <=> Phenylacetic acid. Phenylacetaldehyde + NAD+ + H2O <=> Phenylacetic acid + NADH + H+ (R02536, EC 1.2.1.5). Catalysed by aldehyde dehydrogenase (NAD(P)+): Aldh3a1 (114683275), Aldh3b1 (114694660), 114695284, 114695306.
* Phenylacetaldehyde <=> Phenylacetic acid. Phenylacetaldehyde + NADP+ + H2O <=> Phenylacetic acid + NADPH + H+ (R02537, EC 1.2.1.5). Catalysed by aldehyde dehydrogenase (NAD(P)+): Aldh3a1, Aldh3b1, 114695284, 114695306.
* Phenylpyruvate <=> 2-Hydroxy-3-phenylpropenoate (R01378, EC 5.3.2.1). Catalysed by phenylpyruvate tautomerase: Mif (114696499).
* L-Phenylalanine => Phenylpyruvate. L-Phenylalanine + H2O + Oxygen <=> Phenylpyruvate + Ammonia + Hydrogen peroxide (R00689, EC 1.4.3.2). Catalysed by L-amino-acid oxidase: Il4i1 (114684326), 114686459, 114704946.
* L-Phenylalanine => Phenethylamine. L-Phenylalanine <=> Phenethylamine + CO2 (R00699, EC 4.1.1.28). Catalysed by aromatic-L-amino-acid/L-tryptophan decarboxylase: Ddc (114702512).
* Phenethylamine <=> Phenylacetaldehyde. Phenethylamine + Oxygen + H2O <=> Phenylacetaldehyde + Ammonia + Hydrogen peroxide (R02613, EC 1.4.3.21, 1.4.3.4). Catalysed by monoamine oxidase: Maob (114697630), 114697631; primary-amine oxidase: Aoc3 (114682821), Aoc2 (114682828).
* L-Phenylalanine => L-Tyrosine. Tetrahydrobiopterin + L-Phenylalanine + Oxygen <=> Dihydrobiopterin + L-Tyrosine + H2O (R01795, EC 1.14.16.1). Catalysed by phenylalanine-4-hydroxylase: Pah (114700618).

## Compounds on the reference map, across all species
Pyruvate; Acetyl-CoA; Succinate; L-Phenylalanine; L-Tyrosine; Acetaldehyde; Succinyl-CoA; Fumarate; Phenylpyruvate; trans-Cinnamate; Benzoyl-CoA; Phenylacetyl-CoA; 2-Hydroxy-2,4-pentadienoate; Phenylacetaldehyde; 4-Hydroxyphenylacetate; 3-(2-Hydroxyphenyl)propanoate; trans-2-Hydroxycinnamate; alpha-Oxo-benzeneacetic acid; 3-Oxoadipyl-CoA; D-Phenylalanine; 2-Phenylacetamide; 2-Hydroxy-3-phenylpropenoate; N-Acetyl-L-phenylalanine; 4-Hydroxy-2-oxopentanoate; 3-(2,3-Dihydroxyphenyl)propanoate; Phenylacetylglutamine; 2-Hydroxy-6-oxonona-2,4-diene-1,9-dioate; Phenethylamine; 3-Hydroxyphenylacetate; Phenylacetylglycine; Phenyllactate; Phenylpropanoate; 2-Hydroxyphenylacetate; Phenylethyl alcohol; 2,6-Dihydroxyphenylacetate; Phenylacetic acid; 3-(3-Hydroxyphenyl)propanoic acid; cis-3-(Carboxy-ethyl)-3,5-cyclo-hexadiene-1,2-diol; trans-3-Hydroxycinnamate; cis-3-(3-Carboxyethenyl)-3,5-cyclohexadiene-1,2-diol; trans-2,3-Dihydroxycinnamate; 2-Hydroxy-6-ketononatrienedioate; 5-Carboxy-2-pentenoyl-CoA; (3S)-3-Hydroxyadipyl-CoA; Phenylglyoxylyl-CoA; 3-Oxo-5,6-dehydrosuberyl-CoA; 3-Oxo-5,6-dehydrosuberyl-CoA semialdehyde; 2-Oxepin-2(3H)-ylideneacetyl-CoA; 2-(1,2-Epoxy-1,2-dihydrophenyl)acetyl-CoA; Polyporic acid

## Related pathways
* Glycolysis / Gluconeogenesis; Citrate cycle (TCA cycle); Tyrosine metabolism; Phenylalanine, tyrosine and tryptophan biosynthesis
